A KEGG organism pathway
Organism: Brucella suis 1330 (Prokaryotes > Bacteria > Alphaproteobacteria > Brucella)
Genes are placed on KEGG's reference pathway by orthology. The organism may not use every step.

## Genes
- fadD (BS1330_I0290): acyl-CoA synthetase [K01897; EC 6.2.1.3]
- BS1330_I0036: MutT/nudix family protein [K03426; EC 3.6.1.22]
- BS1330_I1195: isocitrate dehydrogenase [K00031; EC 1.1.1.42]
- katA (BS1330_II0352): catalase [K03781; EC 1.11.1.6]
- sodC (BS1330_II0696): superoxide dismutase, Cu-Zn [K04565; EC 1.15.1.1]
- BS1330_I0562: Fe/Mn family superoxide dismutase [K04564; EC 1.15.1.1]

This pathway is Peroxisome - Brucella suis 1330.
KEGG pathway bsi04146
Class: Cellular Processes > Transport and catabolism

Peroxisomes are essential organelles that play a key role in redox signalling and lipid homeostasis. They contribute to many crucial metabolic processes such as fatty acid oxidation, biosynthesis of ether lipids and free radical detoxification. The biogenesis of peroxisomes starts with the early peroxins PEX3, PEX16 and PEX19 and proceeds via several steps. The import of membrane proteins into peroxisomes needs PEX19 for recognition, targeting and insertion via docking at PEX3. Matrix proteins in the cytosol are recognized by peroxisomal targeting signals (PTS) and transported to the docking complex at the peroxisomal membrane. Peroxisomes' deficiencies lead to severe and often fatal inherited peroxisomal disorders (PD). PDs are usually classified in two groups. The first group is disorders of peroxisome biogenesis which include Zellweger syndrome, and the second group is single peroxisomal enzyme deficiencies.
